# Protein modification > phosphorylation > TKL protein kinase superfamily > protein kinase (RKF3)

Organism: Erigeron canadensis
Source: MapMan bin assignment (PLAZA 5.0)

Genes assigned to this bin (5):
- ECA246G5169
- ECA247G2237
- ECA247G2999
- ECA236G1359
- ECA246G5079

Identifier: 18.4.1.23
Parent bin: Protein modification > phosphorylation > TKL protein kinase superfamily
